Cell cycle > mitosis and meiosis > metaphase to anaphase transition > Anaphase-Promoting Complex/Cyclosome (APC/C)-dependent ubiquitination > APC/C E3 ubiquitin ligase complex > arc lamp subcomplex > APC7 component
Ostreococcus lucimarinus, MapMan bin assignment (Mercator4 X4, Ensembl Plants 39)

Identifier: 13.3.4.1.1.2.3
Parent bin: Cell cycle > mitosis and meiosis > metaphase to anaphase transition > Anaphase-Promoting Complex/Cyclosome (APC/C)-dependent ubiquitination > APC/C E3 ubiquitin ligase complex > arc lamp subcomplex

Genes assigned to this bin (1):
- OSTLU_42733 (hypothetical protein)
